Organism: Luteitalea pratensis DSM 100886, genome GCF_001618865.1 (Acidobacteriota); 6 of 9 orthologous groups of one pathway present.

- SecA, Preprotein translocase subunit SecA (COG0653): LuPra_RS17260 (WP_110174745.1, 1039 aa)
- SecE, Preprotein translocase subunit SecE (COG0690): LuPra_RS24385 (WP_234800533.1, 98 aa)
- SecY, Preprotein translocase subunit SecY (COG0201): LuPra_RS24200 (WP_110173145.1, 461 aa)
- Srp, Signal recognition particle GTPase Srp/Ffh (COG0541): LuPra_RS21040 (WP_237050656.1, 458 aa)
- FtsY, Signal recognition particle GTPase FtsY (COG0552): LuPra_RS21065 (WP_110172573.1, 310 aa)
- YidC, Membrane protein insertase Oxa1/YidC/SpoIIIJ (COG0706): LuPra_RS31415 (WP_162472878.1, 557 aa)
Not found in this genome: SecB (COG1952), SecG (COG1314), Oxa1 (COG1422)

Pathway or system: Sec pathway.
